L-tryptophan biosynthesis in Hymenobacter perfusus

Class: Amino-acid biosynthesis. Proteins placed by automatic annotation (unreviewed entries).

Sub-pathway: L-tryptophan from chorismate
Step 2 of 5: anthranilate phosphoribosyltransferase (EC 2.4.2.18). Genes: trpD (EI293_10810, A0A428KAG7)
  N-(5-phospho-beta-D-ribosyl)anthranilate + diphosphate = 5-phospho-alpha-D-ribose 1-diphosphate + anthranilate [RHEA:11768]
Step 3 of 5: phosphoribosylanthranilate isomerase (EC 5.3.1.24). Genes: trpF (EI293_10820, A0A428KAI7)
  N-(5-phospho-beta-D-ribosyl)anthranilate = 1-(2-carboxyphenylamino)-1-deoxy-D-ribulose 5-phosphate [RHEA:21540]
Step 4 of 5: indole-3-glycerol-phosphate synthase (EC 4.1.1.48). Genes: trpC (EI293_10815, A0A3R9NBL7)
  1-(2-carboxyphenylamino)-1-deoxy-D-ribulose 5-phosphate + H(+) = (1S,2R)-1-C-(indol-3-yl)glycerol 3-phosphate + CO2 + H2O [RHEA:23476]
Step 5 of 5: tryptophan synthase (EC 4.2.1.20). Genes: trpA (EI293_10835, A0A428KA94), trpB (EI293_10830, A0A428KAH3)
  (1S,2R)-1-C-(indol-3-yl)glycerol 3-phosphate + L-serine = D-glyceraldehyde 3-phosphate + L-tryptophan + H2O [RHEA:10532]

Not placed at a step:
Other members. Genes: EI293_19960 (A0A3R9NQN5)
